Hydrogen sulfide biosynthesis in Actinopolymorpha rutila

Class: Sulfur metabolism. Proteins placed by automatic annotation (unreviewed entries).

Sub-pathway: sulfite from sulfate
Step 2 of 3: adenylyl-sulfate kinase (EC 2.7.1.25). Genes: cysC (F4554_000824, A0A852ZIP2)
  adenosine 5'-phosphosulfate + ATP = 3'-phosphoadenylyl sulfate + ADP + H(+) [RHEA:24152]
